Organism: Acer truncatum
Source: MapMan bin assignment (PLAZA 5.0)

Alpha-class (18):
Atru.chr11.1763, Atru.chr3.3941, Atru.chr5.831, Atru.chr3.387, Atru.chr2.2666, Atru.chr9.1502, Atru.chr2.1300, Atru.chr12.174, Atru.chr12.425, Atru.chr13.235, Atru.chr5.3577, Atru.chr1.2155, Atru.chr8.2391, Atru.chr11.1660, Atru.chr1.2507, Atru.chr8.1983, Atru.chr8.281, Atru.chr3.377

Alpha-like-class (1):
Atru.chr5.3489

Beta-class (1):
Atru.chr6.3007

Beta-like-class (2):
Atru.chr9.1217 Atru.chr6.1781

MapMan bin: Cell wall organisation > cell wall proteins > expansin activities
Identifier: 21.4.2
Parent bin: Cell wall organisation > cell wall proteins
Child terms with annotated genes: Cell wall organisation > cell wall proteins > expansin activities > alpha-class expansin (18); Cell wall organisation > cell wall proteins > expansin activities > alpha-like-class expansin (1); Cell wall organisation > cell wall proteins > expansin activities > beta-class expansin (1); Cell wall organisation > cell wall proteins > expansin activities > beta-like-class expansin (2)
